# Toluene degradation - Nitrosococcus halophilus
KEGG pathway nhl00623
Organism: Nitrosococcus halophilus (Prokaryotes > Bacteria > other Gammaproteobacteria > Nitrosococcus)
Derived from the reference map by orthology, which does not show that the pathway is active here.
Class: Metabolism > Xenobiotics biodegradation and metabolism

Reactions
* 4-Cresol => 4-Hydroxybenzaldehyde. 4-Cresol + 4 Oxidized azurin + H2O <=> 4-Hydroxybenzaldehyde + 4 Reduced azurin + 4 H+ (R02675, EC 1.17.9.1). Catalysed by 4-cresol dehydrogenase (hydroxylating) flavoprotein subunit: Nhal_1759.
* 2,4-Dimethylphenol => 4-Hydroxy-3-methylbenzaldehyde. 2,4-Dimethylphenol + 4 Oxidized azurin + H2O <=> 4-Hydroxy-3-methylbenzaldehyde + 4 Reduced azurin + 4 H+ (R11194, EC 1.17.9.1). Catalysed by 4-cresol dehydrogenase (hydroxylating) flavoprotein subunit: Nhal_1759.
